Ribosome - Saccharomyces eubayanus
KEGG pathway seub03010
Organism: Saccharomyces eubayanus (Eukaryotes > Fungi > Ascomycetes > Saccharomycetes)
The steps and any description are KEGG's general ones. This genome's genes are matched to them by orthology.
Class: Genetic Information Processing > Translation

[Genes]
DI49_4844: MRP4-like protein [K02967]
DI49_4598: NAM9-like protein [K02986]
DI49_1275: MRPS5-like protein [K02988]
DI49_3370: MRP17-like protein [K02990]
DI49_3124: RSM7-like protein [K02992]
DI49_4242: MRPS8-like protein [K02994]
DI49_1174: MRPS9-like protein [K02996]
DI49_0237: RSM10-like protein [K02946]
DI49_4444: MRPS18-like protein [K02948]
DI49_4770: MRPS12-like protein [K02950]
DI49_4650: SWS2-like protein [K02952]
DI49_5610: MRP2-like protein [K02954]
DI49_0517: MRPS28-like protein [K02956]
DI49_5443: MRPS16-like protein [K02959]
DI49_4271: MRPS17-like protein [K02961]
DI49_1452: RSM18-like protein [K02963]
DI49_4771: RSM19-like protein [K02965]
DI49_1851: RPS2-like protein [K02981]
DI49_4561: RPS3-like protein [K02985]
DI49_3937: RPS1A-like protein [K02984]
DI49_4028: RPS1B-like protein [K02984]
DI49_2608: RPS4B-like protein [K02987]
DI49_3154: RPS4A-like protein [K02987]
DI49_3132: RPS5-like protein [K02989]
DI49_5372: RPS6A-like protein [K02991]
DI49_1207: RPS6B-like protein [K02991]
DI49_4636: RPS7B-like protein [K02993]
DI49_4934: RPS7A-like protein [K02993]
DI49_0112: RPS8A-like protein [K02995]
DI49_1508: RPS8B-like protein [K02995]
DI49_4314: RPS10B-like protein [K02947]
DI49_5112: RPS10A-like protein [K02947]
DI49_0223: RPS11A-like protein [K02949]
DI49_1078: RPS11B-like protein [K02949]
DI49_5182: RPS12-like protein [K02951]
DI49_0260: RPS13-like protein [K02953]
DI49_2840: RPS14B-like protein [K02955]
DI49_0783: RPS14A-like protein [K02955]
DI49_2362: RPS15-like protein [K02958]
DI49_2841: RPS22A-like protein [K02957]
DI49_4065: RPS17A-like protein [K02962]
DI49_0614: RPS17B-like protein [K02962]
DI49_0617: RPS18A-like protein [K02964]
DI49_2286: RPS19A-like protein [K02966]
DI49_4447: RPS19B-like protein [K02966]
DI49_4833: RPS20-like protein [K02969]
DI49_3428: RPS21A-like protein [K02971]
DI49_2077: RPS23A-like protein [K02973]
DI49_5575: RPS23B-like protein [K02973]
DI49_2715: RPS24B-like protein [K02974]
DI49_1478: RPS24A-like protein [K02974]
DI49_1989: RPS25A-like protein [K02975]
DI49_3836: RPS25B-like protein [K02975]
DI49_1790: RPS26A-like protein [K02976]
DI49_1535: RPS26B-like protein [K02976]
DI49_3224: RPS27A-like protein [K02978]
DI49_3686: RPS31-like protein [K02977]
DI49_3774: RPS28B-like protein [K02979]
DI49_5002: RPS28A-like protein [K02979]
DI49_3888: RPS29A-like protein [K02980]
DI49_1001: RPS29B-like protein [K02980]
DI49_2181: RPS0A-like protein [K02998]
DI49_3576: RPS0B-like protein [K02998]
DI49_0309: MRPL1-like protein [K02863]
DI49_1343: RML2-like protein [K02886]
DI49_2187: MRPL9-like protein [K02906]
DI49_4064: YML6-like protein [K02926]
DI49_0419: MRPL7-like protein [K02931]
DI49_2550: MRPL6-like protein [K02933]
DI49_1901: MNP1-like protein [K02935]
DI49_0880: MRPL11-like protein [K02864]
DI49_4556: MRPL19-like protein [K02867]
DI49_4984: MRPL23-like protein [K02871]
DI49_4465: MRPL10-like protein [K02876]
DI49_2951: MRPL8-like protein [K02879]
DI49_0796: IMG1-like protein [K02884]
DI49_2924: MRPL49-like protein [K02888]
DI49_0580: MRP20-like protein [K02892]
DI49_4276: MRPL24-like protein [K02902]
DI49_4373: MRPL33-like protein [K02907]
DI49_0752: MRPL32-like protein [K02911]
DI49_4080: MRPL39-like protein [K02913]
DI49_0308: hypothetical protein [K02914]
DI49_5282: RTC6-like protein [K02919]
DI49_4906: RPL3-like protein [K02925]
DI49_0209: hypothetical protein [K02930]
DI49_1062: RPL4B-like protein [K02930]
DI49_5332: RPL5-like protein [K02932]
DI49_3941: RPL6B-like protein [K02934]
DI49_4017: RPL6A-like protein [K02934]
DI49_4733: RLP7-like protein [K02937]
DI49_5269: RPL7B-like protein [K02937]
DI49_3489: RPL8B-like protein [K02936]
DI49_4815: RPL8A-like protein [K02936]
DI49_2759: RPL2B-like protein [K02938]
DI49_1828: RPL9A-like protein [K02940]
DI49_4664: RPL9B-like protein [K02940]
DI49_3602: RPL10-like protein [K02866]
DI49_1840: RPL1B-like protein [K02865]
DI49_5249: RPL1A-like protein [K02865]
DI49_2042: RPL11B-like protein [K02868]
DI49_5546: RPL11A-like protein [K02868]
DI49_0590: RPL12B-like protein [K02870]
DI49_1339: RPL12A-like protein [K02870]
DI49_0985: RPL13A-like protein [K02873]
DI49_2653: RPL16A-like protein [K02872]
DI49_4662: RPL16B-like protein [K02872]
DI49_3367: RPL14A-like protein [K02875]
DI49_4847: RPL14B-like protein [K02875]
DI49_3558: RPL15A-like protein [K02877]
DI49_4210: RPL15B-like protein [K02877]
DI49_2852: RPL17B-like protein [K02880]
DI49_3202: RPL17A-like protein [K02880]
DI49_4327: RPL20A-like protein [K02882]
DI49_5131: RPL20B-like protein [K02882]
DI49_0153: RPL19B-like protein [K02885]
DI49_5382: RPL21B-like protein [K02889]
DI49_1216: RPL21A-like protein [K02889]
DI49_3589: RPL22A-like protein [K02891]
DI49_0101: RPL23A-like protein [K02894]
DI49_1522: RPL23B-like protein [K02894]
DI49_1936: RPL24A-like protein [K02896]
DI49_2112: RPL24B-like protein [K02896]
DI49_3536: RLP24-like protein [K02896]
DI49_1997: RPL26B-like protein [K02898]
DI49_0636: RPL27B-like protein [K02901]
DI49_1870: RPL28-like protein [K02900]
DI49_1692: RPL29-like protein [K02905]
DI49_0991: RPL31A-like protein [K02910]
DI49_0095: RPL32-like protein [K02912]
DI49_0890: RPL35A-like protein [K02918]
DI49_5322: RPL33A-like protein [K02917]
DI49_4277: RPL36A-like protein [K02920]
DI49_5219: RPL36B-like protein [K02920]
DI49_3701: RPL37A-like protein [K02922]
DI49_3103: RPL43B-like protein [K02921]
DI49_5500: RPL43A-like protein [K02921]
DI49_3827: RPL38-like protein [K02923]
DI49_2842: RPL39-like protein [K02924]
DI49_2639: RPL40A-like protein [K02927]
DI49_4575: RPL42A-like protein [K02929]
DI49_3841: RPP0-like protein [K02941]
DI49_0986: RPP1A-like protein [K02942]
DI49_2363: RPP2A-like protein [K02943]
DI49_0558: RPP2B-like protein [K02943]
